L-cysteine biosynthesis in Gracilibacillus boraciitolerans JCM 21714

Class: Amino-acid biosynthesis. Proteins placed by automatic annotation (unreviewed entries).

Sub-pathway: L-cysteine from L-serine
Step 1 of 2: serine O-acetyltransferase (EC 2.3.1.30). Genes: JCM21714_2885 (W4VK56)
  L-serine + acetyl-CoA = O-acetyl-L-serine + CoA [RHEA:24560]
Step 2 of 2: cysteine synthase (EC 2.5.1.47). Genes: JCM21714_401 (W4VE64)
  O-acetyl-L-serine + hydrogen sulfide = L-cysteine + acetate [RHEA:14829]
